UMP biosynthesis via salvage pathway in Clostridium acidisoli DSM 12555

Class: Pyrimidine metabolism. Proteins placed by automatic annotation (unreviewed entries).

Sub-pathway: UMP from uracil
Step 1 of 1: uracil phosphoribosyltransferase (EC 2.4.2.9). Genes: upp (SAMN02745134_03413, A0A1W1XW42)
  UMP + diphosphate = 5-phospho-alpha-D-ribose 1-diphosphate + uracil [RHEA:13017]

Sub-pathway: UMP from uridine
Step 1 of 1: uridine/cytidine kinase (EC 2.7.1.48). Genes: udk (SAMN02745134_01324, A0A1W1XCB2)
  cytidine + ATP = CMP + ADP + H(+) [RHEA:24674]
  uridine + ATP = UMP + ADP + H(+) [RHEA:16825]
